Chromatin organisation > post-translational histone modification > histone acetylation > histone acetyltransferase (HAC/HPCAT)
Tarenaya hassleriana, MapMan bin assignment (PLAZA 5.0)

Identifier: 12.3.1.2
Parent bin: Chromatin organisation > post-translational histone modification > histone acetylation

Genes assigned to this bin (5):
THA.LOC104805969, THA.LOC104808111, THA.LOC104810279, THA.LOC104812346, THA.LOC104813621
